Phosphatidylethanolamine biosynthesis in Mycobacterium celatum

Class: Phospholipid metabolism. Proteins placed by automatic annotation (unreviewed entries).

Sub-pathway: phosphatidylethanolamine from CDP-diacylglycerol
Step 2 of 2: phosphatidylserine decarboxylase (EC 4.1.1.65). Genes: psd (AWB95_00845, A0A1X1RWV3)
  a 1,2-diacyl-sn-glycero-3-phospho-L-serine + H(+) = a 1,2-diacyl-sn-glycero-3-phosphoethanolamine + CO2 [RHEA:20828]
